# O-Antigen nucleotide sugar biosynthesis - Pandoraea faecigallinarum
KEGG pathway pfg00541
Organism: Pandoraea faecigallinarum (Prokaryotes > Bacteria > Betaproteobacteria > Pandoraea)
Derived from the reference map by orthology, which does not show that the pathway is active here.
Class: Metabolism > Glycan biosynthesis and metabolism

The O-antigen is a repetitive glycan polymer with a repeat unit of two to six sugar residues, and comprises the outermost and immunogenic domain of the lipopolysaccharide (map00540). Most of the sugar residues are derived from nucleotide sugars and the genes for their biosynthesis seem to be well conserved among Gram-negative bacterial species. They include UDP-sugars synthesized from Glc-1P via UDP-Glc or from GlcNAc-1P via UDP-GlcNAc, GDP-sugars synthesized from Fru-6P via GDP-Man, and dTDP-sugars and CDP-sugars synthesized from Glc-1P via dTDP-Glc and CDP-Glc, respectively. CMP-sugars are also synthesized from UDP-GlcNAc. The O-antigen nucleotide sugar biosynthesis genes often form gene clusters with glycosyltransferase genes and other processing genes such as for translocation and polymerization.

## ADP-LDmanHep biosynthesis, sedoheptulose-7P => ADP-LDmanHep (module M00064, complete in this genome)
Step 1: Sedoheptulose 7-phosphate <=> D-glycero-beta-D-manno-Heptose 7-phosphate (R05645, EC 5.3.1.28). Catalysed by D-sedoheptulose 7-phosphate isomerase: AB870_10360, AB870_10550.
Step 2: D-glycero-beta-D-manno-Heptose 7-phosphate => D-glycero-beta-D-manno-Heptose 1,7-bisphosphate. ATP + D-glycero-beta-D-manno-Heptose 7-phosphate <=> ADP + D-glycero-beta-D-manno-Heptose 1,7-bisphosphate (R05646, EC 2.7.1.167). Catalysed by D-glycero-beta-D-manno-heptose-7-phosphate kinase: AB870_17420.
Step 3: D-glycero-beta-D-manno-Heptose 1,7-bisphosphate => D-glycero-beta-D-manno-Heptose 1-phosphate. D-glycero-beta-D-manno-Heptose 1,7-bisphosphate + H2O <=> D-glycero-beta-D-manno-Heptose 1-phosphate + Orthophosphate (R05647, EC 3.1.3.82). Catalysed by D-glycero-D-manno-heptose 1,7-bisphosphate phosphatase: AB870_08030, AB870_22695.
Step 4: D-glycero-beta-D-manno-Heptose 1-phosphate => ADP-D-glycero-beta-D-manno-heptose. ATP + D-glycero-beta-D-manno-Heptose 1-phosphate <=> Diphosphate + ADP-D-glycero-beta-D-manno-heptose (R05644, EC 2.7.7.70). Catalysed by D-glycero-beta-D-manno-heptose 1-phosphate adenylyltransferase: AB870_13595.
Step 5: ADP-D-glycero-beta-D-manno-heptose <=> ADP-L-glycero-beta-D-manno-heptose (R05176, EC 5.1.3.20). Catalysed by ADP-L-glycero-D-manno-heptose 6-epimerase: AB870_17425.

## CMP-KDO biosynthesis, ribulose-5P => CMP-KDO (module M00063, complete in this genome)
Step 1: D-Ribulose 5-phosphate <=> D-Arabinose 5-phosphate. D-Arabinose 5-phosphate <=> D-Ribulose 5-phosphate (R01530, EC 5.3.1.13). Catalysed by arabinose-5-phosphate isomerase: AB870_14170.
Step 2: D-Arabinose 5-phosphate => 3-Deoxy-D-manno-octulosonate 8-phosphate. 3-Deoxy-D-manno-octulosonate 8-phosphate + Orthophosphate <=> Phosphoenolpyruvate + D-Arabinose 5-phosphate + H2O (R03254, EC 2.5.1.55). Catalysed by 2-dehydro-3-deoxyphosphooctonate aldolase (KDO 8-P synthase): AB870_19630.
Step 3: 3-Deoxy-D-manno-octulosonate 8-phosphate => 3-Deoxy-D-manno-octulosonate. 3-Deoxy-D-manno-octulosonate 8-phosphate + H2O <=> 3-Deoxy-D-manno-octulosonate + Orthophosphate (R03350, EC 3.1.3.45). Catalysed by 3-deoxy-D-manno-octulosonate 8-phosphate phosphatase (KDO 8-P phosphatase): AB870_14165.
Step 4: 3-Deoxy-D-manno-octulosonate => CMP-3-deoxy-D-manno-octulosonate. CTP + 3-Deoxy-D-manno-octulosonate <=> Diphosphate + CMP-3-deoxy-D-manno-octulosonate (R03351, EC 2.7.7.38). Catalysed by 3-deoxy-manno-octulosonate cytidylyltransferase (CMP-KDO synthetase): AB870_06425.

## dTDP-L-Rha biosynthesis, Glc-1P => dTDP-L-Rha (module M00793, complete in this genome)
Step 1: D-Glucose 1-phosphate => dTDP-glucose. dTTP + D-Glucose 1-phosphate <=> Diphosphate + dTDP-glucose (R02328, EC 2.7.7.24). Catalysed by glucose-1-phosphate thymidylyltransferase: AB870_05855.
Step 2: dTDP-glucose => dTDP-4-oxo-6-deoxy-D-glucose. dTDP-glucose <=> dTDP-4-oxo-6-deoxy-D-glucose + H2O (R06513, EC 4.2.1.46). Catalysed by dTDP-glucose 4,6-dehydratase: AB870_05860.
Step 3: dTDP-4-oxo-6-deoxy-D-glucose <=> dTDP-4-dehydro-beta-L-rhamnose (R06514, EC 5.1.3.13). Catalysed by dTDP-4-dehydrorhamnose 3,5-epimerase: AB870_05850.
Step 4: dTDP-4-dehydro-beta-L-rhamnose => dTDP-L-rhamnose. dTDP-L-rhamnose + NADP+ <=> dTDP-4-dehydro-beta-L-rhamnose + NADPH + H+ (R02777, EC 1.1.1.133). Catalysed by dTDP-4-dehydrorhamnose reductase: AB870_20815.

## GDP-L-Fuc biosynthesis, GDP-Man => GDP-L-Fuc (module M01016, complete in this genome)
Step 1: GDP-mannose => GDP-4-dehydro-6-deoxy-D-mannose. GDP-mannose <=> GDP-4-dehydro-6-deoxy-D-mannose + H2O (R00888, EC 4.2.1.47). Catalysed by GDPmannose 4,6-dehydratase: AB870_10335.
Step 2: GDP-4-dehydro-6-deoxy-D-mannose => GDP-L-fucose. GDP-L-fucose + NADP+ <=> GDP-4-dehydro-6-deoxy-D-mannose + NADPH + H+ (R05692, EC 1.1.1.271). Catalysed by GDP-L-fucose synthase: AB870_10330.

## Und-P-alpha-L-Ara4N biosynthesis, UDP-Glc => UDP-L-Ara4FN => Und-P-alpha-L-Ara4N (module M00761, partly present)
Step 1: UDP-glucose => UDP-glucuronate. UDP-glucose + H2O + 2 NAD+ <=> UDP-glucuronate + 2 NADH + 2 H+ (R00286, EC 1.1.1.22). Catalysed by UDPglucose 6-dehydrogenase: AB870_17415.
Step 2: UDP-glucuronate => UDP-L-Ara4O. Reaction R07658. No gene is listed for this step.
Step 3: UDP-L-Ara4O => UDP-L-Ara4N. Reaction R07659. No gene is listed for this step.
Step 4: UDP-L-Ara4N => UDP-L-Ara4FN. Reaction R07660. No gene is listed for this step.
Step 5: UDP-L-Ara4FN => Undecaprenyl phosphate alpha-L-Ara4FN. UDP-L-Ara4FN + di-trans,poly-cis-Undecaprenyl phosphate <=> Undecaprenyl phosphate alpha-L-Ara4FN + UDP (R07661, EC 2.4.2.53). Catalysed by undecaprenyl-phosphate 4-deoxy-4-formamido-L-arabinose transferase: AB870_21250.
Step 6: Undecaprenyl phosphate alpha-L-Ara4FN => Undecaprenyl phosphate alpha-L-Ara4N. Undecaprenyl phosphate alpha-L-Ara4FN + H2O <=> Undecaprenyl phosphate alpha-L-Ara4N + Formate (R07662, EC 3.5.1.-). Catalysed by undecaprenyl phosphate-alpha-L-ara4FN deformylase: AB870_21235.

## GDP-DDmanHep biosynthesis, sedoheptulose-7P => GDP-DDmanHep (module M01028, partly present)
Step 1: Sedoheptulose 7-phosphate <=> D-glycero-alpha-D-manno-Heptose 7-phosphate (R09769, EC 5.3.1.28). Catalysed by D-sedoheptulose 7-phosphate isomerase: AB870_10360, AB870_10550.
Step 2: D-glycero-alpha-D-manno-Heptose 7-phosphate => D-glycero-alpha-D-manno-Heptose 1,7-bisphosphate. Reaction R09770. No gene is listed for this step.
Step 3: D-glycero-alpha-D-manno-Heptose 1,7-bisphosphate => D-glycero-alpha-D-manno-Heptose 1-phosphate. D-glycero-alpha-D-manno-Heptose 1,7-bisphosphate + H2O <=> D-glycero-alpha-D-manno-Heptose 1-phosphate + Orthophosphate (R09771, EC 3.1.3.83). Catalysed by D-glycero-D-manno-heptose 1,7-bisphosphate phosphatase: AB870_08030, AB870_22695.
Step 4: D-glycero-alpha-D-manno-Heptose 1-phosphate => GDP-D-glycero-alpha-D-manno-heptose. Reaction R09772. No gene is listed for this step.

## Further reactions
  UDP-N-acetyl-alpha-D-glucosamine => UDP-2-acetamido-4-dehydro-2,6-dideoxyglucose. UDP-N-acetyl-alpha-D-glucosamine <=> UDP-2-acetamido-4-dehydro-2,6-dideoxyglucose + H2O (R10266, EC 4.2.1.135). Catalysed by UDP-N-acetylglucosamine 4,6-dehydratase: AB870_10320.
  CDP-4-dehydro-6-deoxy-D-glucose => CDP-4-dehydro-3,6-dideoxy-D-glucose. CDP-4-dehydro-3,6-dideoxy-D-glucose + NAD+ + H2O <=> CDP-4-dehydro-6-deoxy-D-glucose + NADH + H+ (R03391, EC 1.17.1.1). Catalysed by CDP-4-dehydro-6-deoxyglucose reductase, E3: AB870_06165.
  CDP-4-dehydro-6-deoxy-D-glucose => CDP-4-dehydro-3,6-dideoxy-D-glucose. CDP-4-dehydro-3,6-dideoxy-D-glucose + NADP+ + H2O <=> CDP-4-dehydro-6-deoxy-D-glucose + NADPH + H+ (R03392, EC 1.17.1.1). Catalysed by CDP-4-dehydro-6-deoxyglucose reductase, E3: AB870_06165.
  D-Mannose 1-phosphate <=> GDP-mannose. GTP + D-Mannose 1-phosphate <=> Diphosphate + GDP-mannose (R00885, EC 2.7.7.13). Catalysed by mannose-1-phosphate guanylyltransferase / mannose-6-phosphate isomerase: AB870_09990, AB870_10325.
  D-Glucose 1-phosphate <=> UDP-glucose. UTP + D-Glucose 1-phosphate <=> Diphosphate + UDP-glucose (R00289, EC 2.7.7.9). Catalysed by UTP--glucose-1-phosphate uridylyltransferase: AB870_02995.
  N-Acetyl-alpha-D-glucosamine 1-phosphate => UDP-N-acetyl-alpha-D-glucosamine. UTP + N-Acetyl-alpha-D-glucosamine 1-phosphate <=> Diphosphate + UDP-N-acetyl-alpha-D-glucosamine (R00416, EC 2.7.7.23). Catalysed by bifunctional UDP-N-acetylglucosamine pyrophosphorylase / glucosamine-1-phosphate N-acetyltransferase: AB870_12980.

## Compounds on the reference map, across all species
UDP-glucose; UDP-N-acetyl-alpha-D-glucosamine; UDP-alpha-D-galactose; D-Fructose 6-phosphate; GDP-mannose; D-Glucose 1-phosphate; CMP-N-acetylneuraminate; UDP-glucuronate; UDP-N-acetyl-D-galactosamine; N-Acetylneuraminate; D-Mannose 6-phosphate; GDP-L-fucose; CDP-glucose; UDP-D-galacturonate; D-Mannose 1-phosphate; N-Acetyl-D-mannosamine; dTDP-4-dehydro-beta-L-rhamnose; dTDP-glucose; UDP-N-acetyl-D-mannosamine; CDP-4-dehydro-6-deoxy-D-glucose; GDP-4-dehydro-6-deoxy-D-mannose; CDP-abequose; UDP-L-iduronate; GDP-6-deoxy-D-talose; GDP-6-deoxy-D-mannose; dTDP-6-deoxy-beta-L-talose; dTDP-L-rhamnose; CDP-3,6-dideoxy-D-glucose; CDP-3,6-dideoxy-D-mannose; UDP-alpha-D-galactofuranose; dTDP-4-amino-4,6-dideoxy-D-glucose; CDP-4-dehydro-3,6-dideoxy-D-glucose; dTDP-4-amino-4,6-dideoxy-D-galactose; N-Acetyl-alpha-D-glucosamine 1-phosphate; UDP-N-acetyl-2-amino-2-deoxy-D-glucuronate; UDP-2-acetamido-4-dehydro-2,6-dideoxyglucose; UDP-2-acetamido-4-amino-2,4,6-trideoxy-alpha-D-glucose; dTDP-4-acetamido-4,6-dideoxy-D-glucose; UDP-N-acetyl-D-mannosaminouronate; dTDP-D-fucose; dTDP-4-oxo-6-deoxy-D-glucose; dTDP-3-oxo-6-deoxy-D-glucose; dTDP-3-amino-3,6-dideoxy-D-glucose; UDP-N-acetyl-D-galactosaminuronic acid; CDP-4-dehydro-3,6-dideoxy-D-glucose epimer; CDP-ascarylose; UDP-2,3-diacetamido-2,3-dideoxy-alpha-D-glucuronate; UDP-2,3-diacetamido-2,3-dideoxy-alpha-D-mannuronate; UDP-2-acetamido-2,6-dideoxy-beta-L-arabino-hexos-4-ulose; dTDP-3-amino-3,6-dideoxy-alpha-D-galactopyranose; dTDP-3-dehydro-6-deoxy-alpha-D-galactopyranose; UDP-4-amino-4,6-dideoxy-N-acetyl-beta-L-altrosamine; UDP-2,4-bis(acetamido)-2,4,6-trideoxy-beta-L-altropyranose; 2,4-Bis(acetamido)-2,4,6-trideoxy-beta-L-altropyranose; Pseudaminic acid; CMP-pseudaminic acid; dTDP-3-acetamido-3,6-dideoxy-alpha-D-galactopyranose; UDP-2-acetamido-3-amino-2,3-dideoxy-alpha-D-glucuronate; UDP-2-acetamido-2-deoxy-alpha-D-ribo-hex-3-uluronate; dTDP-4-acetamido-4,6-dideoxy-alpha-D-galactose; GDP-4-dehydro-3,6-dideoxy-alpha-D-mannose; GDP-beta-L-colitose; GDP-4-amino-4,6-dideoxy-alpha-D-mannose; GDP-4-acetamido-4,6-dideoxy-alpha-D-mannose; dTDP-alpha-D-fucofuranose; UDP-2-acetamido-2,6-dideoxy-beta-L-talose; UDP-2-acetamido-2,6-dideoxy-beta-L-lyxo-4-hexulose; UDP-N-acetyl-beta-L-fucosamine; UDP-2-acetamido-2-deoxy-alpha-D-galacturonamide; UDP-2,3-dideoxy-2-acetamido-3-acetamidino-alpha-D-mannuronic acid; UDP-2-acetamido-4-(D-alanylamino)-2,4,6-trideoxy-alpha-D-glucopyranose; UDP-2-acetamido-4-(D-alanylamino)-2,4,6-trideoxy-alpha-D-mannopyranose; 2-Acetamido-4-(D-alanylamino)-2,4,6-trideoxy-D-mannopyranose; 5-N-Acetyl-7-N-(D-alanyl)-legionaminic acid; CMP-5-N-acetyl-7-N-(D-alanyl)-legionaminic acid; UDP-2,4-diacetamido-2,4,6-trideoxy-beta-L-idose; UDP-2,4-diacetamido-2,4,6-trideoxy-beta-L-gulose; 2,4-Diacetamido-2,4,6-trideoxy-beta-L-gulose; 5,7-Diacetamido-3,5,7,9-tetradeoxy-L-glycero-D-galacto-non-2-ulosonic acid; CMP-5,7-diacetamido-3,5,7,9-tetradeoxy-L-glycero-D-galacto-non-2-ulosonic acid; dTDP-3-acetamido-3,6-dideoxy-alpha-D-glucose; UDP-2-acetamido-2,6-dideoxy-beta-L-mannose; UDP-2-acetamido-2,6-dideoxy-beta-L-glucose; UDP-2-acetamido-2,6-dideoxy-alpha-D-galactose; UDP-2-acetamido-2,6-dideoxy-alpha-D-glucose; UDP-2,6-dideoxy-2-acetamidino-beta-L-galactose; UDP-4-amino-4,6-dideoxy-N-acetyl-beta-L-idosamine; GDP-N-formyl-alpha-D-perosamine; UDP-2-acetamido-4-amino-2,4,6-trideoxy-D-galactose; UDP-2-acetamido-2-deoxy-L-altruronic acid

## Modules complete in this genome
  CMP-KDO biosynthesis, ribulose-5P => CMP-KDO (M00063)
  ADP-LDmanHep biosynthesis, sedoheptulose-7P => ADP-LDmanHep (M00064)
  dTDP-L-Rha biosynthesis, Glc-1P => dTDP-L-Rha (M00793)
  GDP-L-Fuc biosynthesis, GDP-Man => GDP-L-Fuc (M01016)

## Related pathways
  Amino sugar and nucleotide sugar metabolism
